L-proline biosynthesis in Acetivibrio clariflavus DSM 19732

Class: Amino-acid biosynthesis. Proteins placed by automatic annotation (unreviewed entries).

Sub-pathway: L-glutamate 5-semialdehyde from L-glutamate
Step 1 of 2: glutamate 5-kinase (EC 2.7.2.11). Genes: proB (Clocl_3823, G8M1P4)
  L-glutamate + ATP = L-glutamyl 5-phosphate + ADP [RHEA:14877]
Step 2 of 2: glutamate-5-semialdehyde dehydrogenase (EC 1.2.1.41). Genes: proA (Clocl_1046, G8LXL2)
  L-glutamate 5-semialdehyde + phosphate + NADP(+) = L-glutamyl 5-phosphate + NADPH + H(+) [RHEA:19541]

Sub-pathway: L-proline from L-glutamate 5-semialdehyde
Step 1 of 1: pyrroline-5-carboxylate reductase (EC 1.5.1.2). Genes: proC (Clocl_1463, G8M1D6)
  L-proline + NAD(+) = (S)-1-pyrroline-5-carboxylate + NADH + 2 H(+) [RHEA:14105]
  L-proline + NADP(+) = (S)-1-pyrroline-5-carboxylate + NADPH + 2 H(+) [RHEA:14109]

Not placed at a step:
Member: acetylornithine transaminase (EC 2.6.1.11). Genes: argD (Clocl_0490, G8LT08)
  N(2)-acetyl-L-ornithine + 2-oxoglutarate = N-acetyl-L-glutamate 5-semialdehyde + L-glutamate [RHEA:18049]
